XMP biosynthesis via de novo pathway in Yimella lutea

Class: Purine metabolism. Proteins placed by automatic annotation (unreviewed entries).

Sub-pathway: XMP from IMP
Step 1 of 1: IMP dehydrogenase (EC 1.1.1.205). Genes: guaB (FB459_3233, A0A542EK24)
  IMP + NAD(+) + H2O = XMP + NADH + H(+) [RHEA:11708]
